# Oxidative phosphorylation - Halothiobacillus diazotrophicus
KEGG pathway haz00190
Organism: Halothiobacillus diazotrophicus (Prokaryotes > Bacteria > other Gammaproteobacteria > Halothiobacillus)
Projected from a reference pathway through KEGG orthologs, so not all of it need apply to this organism.
Class: Metabolism > Energy metabolism

[Reactions]
Succinate + Quinone => Fumarate + Hydroquinone. Quinone + Succinate <=> Hydroquinone + Fumarate (R02164, EC 1.3.5.1). Catalysed by succinate dehydrogenase flavoprotein subunit: A9404_08850; succinate dehydrogenase iron-sulfur subunit: A9404_08845; succinate dehydrogenase cytochrome b subunit: A9404_08860; succinate dehydrogenase membrane anchor subunit: A9404_08855.
Ubiquinone + NADH + H+ => Ubiquinol + NAD+. Ubiquinone + NADH + H+ + 4 H+ <=> Ubiquinol + NAD+ + 4 H+ (R11945, EC 7.1.1.2). Catalysed by NADH-quinone oxidoreductase subunit A: A9404_07050; NADH-quinone oxidoreductase subunit B: A9404_07045; NADH-quinone oxidoreductase subunit C: A9404_07040; NADH-quinone oxidoreductase subunit D: A9404_07035; NADH-quinone oxidoreductase subunit E: A9404_07030; NADH-quinone oxidoreductase subunit F: A9404_07025; NADH-quinone oxidoreductase subunit G: A9404_07020; NADH-quinone oxidoreductase subunit H: A9404_07015; NADH-quinone oxidoreductase subunit I: A9404_07010; NADH-quinone oxidoreductase subunit J: A9404_07005; NADH-quinone oxidoreductase subunit K: A9404_07000; NADH-quinone oxidoreductase subunit L: A9404_06995; NADH-quinone oxidoreductase subunit M: A9404_06990; NADH-quinone oxidoreductase subunit N: A9404_06985.

[Other genes on the map]
A9404_04450: ubiquinol-cytochrome c reductase iron-sulfur subunit [K00411; EC 7.1.1.8]
A9404_04445: cytochrome B [K00412]
A9404_04440: hypothetical protein [K00413]
A9404_11365: protoheme IX farnesyltransferase [K02257; EC 2.5.1.141]
A9404_11795: protoheme IX farnesyltransferase [K02257; EC 2.5.1.141]
A9404_11775: cytochrome-c oxidase [K02300]
A9404_11380: cytochrome c oxidase subunit I [K02274; EC 7.1.1.9]
A9404_11385: cytochrome c oxidase subunit II [K02275; EC 7.1.1.9]
A9404_11345: hypothetical protein [K02259; EC 1.17.99.9]
A9404_04180: cytochrome c oxidase, cbb3-type subunit I [K00404; EC 7.1.1.9]
A9404_06580: cytochrome c oxidase, cbb3-type subunit I [K00404; EC 7.1.1.9]
A9404_06575: cytochrome c oxidase, cbb3-type subunit II [K00405]
A9404_06565: cytochrome c oxidase, cbb3-type subunit III [K00406]
A9404_11780: cytochrome o ubiquinol oxidase subunit III [K02299]
A9404_11785: cytochrome o ubiquinol oxidase subunit I [K02298; EC 7.1.1.3]
A9404_11790: ubiquinol oxidase subunit II [K02297; EC 7.1.1.3]
A9404_12155: cytochrome D ubiquinol oxidase subunit I [K00425; EC 7.1.1.7]
A9404_12150: cytochrome d ubiquinol oxidase subunit II [K00426; EC 7.1.1.7]
A9404_08670: F0F1 ATP synthase subunit alpha [K02111; EC 7.1.2.2, 7.2.2.1]
A9404_08660: F0F1 ATP synthase subunit beta [K02112; EC 7.1.2.2, 7.2.2.1]
A9404_08665: F0F1 ATP synthase subunit gamma [K02115]
A9404_08675: ATP synthase F1 subunit delta [K02113]
A9404_08655: ATP synthase F1 subunit epsilon [K02114]
A9404_08690: F0F1 ATP synthase subunit A [K02108]
A9404_08680: F0F1 ATP synthase subunit B [K02109]
A9404_08685: F0F1 ATP synthase subunit C [K02110]
A9404_06480: plasma-membrane proton-efflux P-type ATPase [K01535; EC 7.1.2.1]
A9404_06020: inorganic pyrophosphatase [K01507; EC 3.6.1.1]
A9404_08195: RNA degradosome polyphosphate kinase [K00937; EC 2.7.4.1]

[Modules complete in this genome]
NADH:quinone oxidoreductase, prokaryotes (M00144)
Succinate dehydrogenase, prokaryotes (M00149)
Cytochrome bc1 complex respiratory unit (M00151)
Cytochrome o ubiquinol oxidase (M00417)
F-type ATPase, prokaryotes and chloroplasts (M00157)
